L-threonine biosynthesis in Penicillium nalgiovense

Class: Amino-acid biosynthesis. Proteins placed by automatic annotation (unreviewed entries).

Sub-pathway: L-threonine from L-aspartate
Step 3 of 5: homoserine dehydrogenase (EC 1.1.1.3). Genes: PENNAL_c0003G10552 (A0A1V6Z4W5)
  L-homoserine + NADP(+) = L-aspartate 4-semialdehyde + NADPH + H(+) [RHEA:15761]
Step 4 of 5: homoserine kinase (EC 2.7.1.39). Genes: PENNAL_c0015G09895 (A0A1V6YNL1)
  L-homoserine + ATP = O-phospho-L-homoserine + ADP + H(+) [RHEA:13985]

Not placed at a step:
Other members. Genes: PENNAL_c0011G11401 (A0A1V6YTI9)
